Glycolysis in Yersinia pestis CO92

Genome GCF_000009065.1 (Gammaproteobacteria); 13 of 18 orthologous groups present.

- Glk, Glucokinase (COG0837; EC 2.7.1.2): YPO_RS15835 (WP_002211615.1, 323 aa)
  D-glucose + ATP = D-glucose 6-phosphate + ADP + H(+)
- Pgi, Glucose-6-phosphate isomerase (COG0166; EC 5.3.1.9): YPO_RS19580 (WP_002212085.1, 548 aa)
  alpha-D-glucose 6-phosphate = beta-D-fructose 6-phosphate
- PfkA, 6-phosphofructokinase, ATP- or PPi-dependent (COG0205; EC 2.7.1.11;EC 2.7.1.90): YPO_RS01430 (WP_002208966.1, 327 aa)
  beta-D-fructose 6-phosphate + ATP = beta-D-fructose 1,6-bisphosphate + ADP + H(+); beta-D-fructose 6-phosphate + diphosphate = beta-D-fructose 1,6-bisphosphate + phosphate + H(+)
- RbsK, 6-phosphofructokinase, ribokinase family (COG0524; EC 2.7.1.11): YPO_RS01040 (WP_002212251.1, 308 aa), YPO_RS10060 (WP_002211128.1, 319 aa), YPO_RS13880 (WP_002210304.1, 656 aa), YPO_RS16435 (WP_002208586.1, 434 aa), YPO_RS19090 (WP_002210028.1, 309 aa), YPO_RS20910 (WP_002209518.1, 335 aa), YPO_RS21065 (WP_002209549.1, 314 aa)
  beta-D-fructose 6-phosphate + ATP = beta-D-fructose 1,6-bisphosphate + ADP + H(+)
- Fba, Fructose bisphosphate aldolase, class II (COG0191; EC 4.1.2.13): YPO_RS05150 (WP_002209888.1, 284 aa), YPO_RS05540 (WP_002209962.1, 359 aa), YPO_RS20915 (WP_002209519.1, 286 aa)
  beta-D-fructose 1,6-bisphosphate = D-glyceraldehyde 3-phosphate + dihydroxyacetone phosphate
- FbaB, Fructose bisphosphate aldolase, class IA (COG1830; EC 4.1.2.13): YPO_RS03040 (WP_002209188.1, 291 aa)
  beta-D-fructose 1,6-bisphosphate = D-glyceraldehyde 3-phosphate + dihydroxyacetone phosphate
- TpiA, Triosephosphate isomerase (COG0149; EC 5.3.1.1): YPO_RS01465 (WP_002208959.1, 255 aa)
  D-glyceraldehyde 3-phosphate = dihydroxyacetone phosphate
- GapA, Glyceraldehyde-3-phosphate dehydrogenase (COG0057; EC 1.2.1.12): YPO_RS05550 (WP_002209964.1, 338 aa), YPO_RS11770 (WP_002224141.1, 331 aa)
  D-glyceraldehyde 3-phosphate + phosphate + NAD(+) = (2R)-3-phospho-glyceroyl phosphate + NADH + H(+)
- Pgk, 3-phosphoglycerate kinase (COG0126; EC 2.7.2.3): YPO_RS05545 (WP_002209963.1, 387 aa)
  (2R)-3-phosphoglycerate + ATP = (2R)-3-phospho-glyceroyl phosphate + ADP
- GpmA, Phosphoglycerate mutase, BPG-dependent (COG0588; EC 5.4.2.11): YPO_RS06675 (WP_002210746.1, 250 aa)
  (2R)-2-phosphoglycerate = (2R)-3-phosphoglycerate
- GpmI, Phosphoglycerate mutase, BPG-independent (COG0696; EC 5.4.2.12): YPO_RS01355 (WP_002208979.1, 515 aa)
  (2R)-2-phosphoglycerate = (2R)-3-phosphoglycerate
- Eno, Enolase (COG0148; EC 4.2.1.11): YPO_RS17845 (WP_002209377.1, 431 aa)
  (2R)-2-phosphoglycerate = phosphoenolpyruvate + H2O
- PykF, Pyruvate kinase (COG0469; EC 2.7.1.40): YPO_RS11320 (WP_002211193.1, 480 aa), YPO_RS12975 (WP_002210936.1, 470 aa)
  pyruvate + ATP = phosphoenolpyruvate + ADP + H(+)
Not found in this genome: Hxk (COG5026), OxdD (COG2140), Pfk2 (COG4809), Fba1 (COG3588), ApgM (COG3635)
